Carbon metabolism in Saccharomyces eubayanus (part 1 of 2)
Subsystem of ecModel_batch_curated (Yeast-Species-GEMs, ec_Saccharomyces_eubayanus_GEM), a genome-scale metabolic model of Saccharomyces eubayanus. It holds 242 reactions and 95 genes.

1. cysteine synthase, EC 2.5.1.47, 2.5.1.49
   hydrogen sulfide + O-acetyl-L-serine → acetate + H+ + L-cysteine  (cytoplasm)
   Genes: A0A0L8REW1_SACEU

2. acetyl-CoA synthetase (arm)
   acetate + ATP + coenzyme A → pmet_r_0112  (cytoplasm)
   Genes: A0A0L8RQA0_SACEU or A0A0L8RF76_SACEU

3. acetyl-CoA synthetase (No1)
   pmet_r_0112 + 4.1708e-06 prot_A0A0L8RQA0 → acetyl-CoA + AMP + diphosphate  (cytoplasm)
   Genes: A0A0L8RQA0_SACEU

4. acetyl-CoA C-acetyltransferase, EC 2.3.1.9
   2 acetyl-CoA → acetoacetyl-CoA + coenzyme A  (cytoplasm)
   Genes: A0A0L8RA19_SACEU

5. acetyl-CoA C-acetyltransferase (reversible), EC 2.3.1.9
   acetoacetyl-CoA + coenzyme A → 2 acetyl-CoA  (cytoplasm)
   Genes: A0A0L8RA19_SACEU

6. malate synthase (arm)
   acetyl-CoA + glyoxylate + H2O → pmet_r_0716  (cytoplasm)
   Genes: A0A0L8RHT4_SACEU or A0A0L8RHJ1_SACEU

7. malate synthase (No1)
   pmet_r_0716 + 9.992e-06 prot_A0A0L8RHT4 → (S)-malate + coenzyme A + H+  (cytoplasm)
   Genes: A0A0L8RHT4_SACEU

8. fumarase, cytoplasmic (reversible), EC 4.2.1.2
   (S)-malate → fumarate + H2O  (cytoplasm)
   Genes: A0A0L8R9F5_SACEU

9. fumarase, cytoplasmic, EC 4.2.1.2
   fumarate + H2O → (S)-malate  (cytoplasm)
   Genes: A0A0L8R9F5_SACEU

10. malate dehydrogenase, cytoplasmic (No1)
   (S)-malate + NAD + 1.5432e-05 prot_A0A0L8RHN1 → H+ + NADH + oxaloacetate  (cytoplasm)
   Genes: A0A0L8RHN1_SACEU

11. phosphoenolpyruvate carboxykinase, EC 4.1.1.49
   ATP + oxaloacetate → ADP + carbon dioxide + phosphoenolpyruvate  (cytoplasm)
   Genes: A0A0L8RG21_SACEU

12. enolase (reversible), EC 4.2.1.11
   H2O + phosphoenolpyruvate → 2-phospho-D-glyceric acid  (cytoplasm)
   Genes: A0A0L8RKR9_SACEU or A0A0L8RKR9_SACEU

13. enolase, EC 4.2.1.11
   2-phospho-D-glyceric acid → H2O + phosphoenolpyruvate  (cytoplasm)
   Genes: A0A0L8RKR9_SACEU or A0A0L8RKR9_SACEU

14. pyruvate kinase (arm)
   ADP + H+ + phosphoenolpyruvate → pmet_r_0962  (cytoplasm)
   Genes: A0A0L8RPI4_SACEU or A0A0L8RBL2_SACEU

15. pyruvate kinase (No1)
   pmet_r_0962 + 1.1973e-06 prot_A0A0L8RPI4 → ATP + pyruvate  (cytoplasm)
   Genes: A0A0L8RPI4_SACEU

16. pyruvate carboxylase (No1)
   ATP + bicarbonate + pyruvate + 4.6296e-06 prot_A0A0L8RM48 → ADP + H+ + oxaloacetate + phosphate  (cytoplasm)
   Genes: A0A0L8RM48_SACEU

17. aspartate transaminase (reversible) (arm)
   L-glutamate + oxaloacetate → pmet_r_0216_REV  (cytoplasm)
   Genes: A0A0L8REV9_SACEU or A0A0L8RFL6_SACEU

18. aspartate transaminase (reversible) (No1)
   4.8393e-07 prot_A0A0L8REV9 + pmet_r_0216_REV → 2-oxoglutarate + L-aspartate  (cytoplasm)
   Genes: A0A0L8REV9_SACEU

19. aspartate transaminase (arm)
   2-oxoglutarate + L-aspartate → pmet_r_0216  (cytoplasm)
   Genes: A0A0L8REV9_SACEU or A0A0L8RFL6_SACEU

20. aspartate transaminase (No1)
   pmet_r_0216 + 8.6266e-07 prot_A0A0L8REV9 → L-glutamate + oxaloacetate  (cytoplasm)
   Genes: A0A0L8REV9_SACEU

21. phosphoserine transaminase (No1)
   3-phospho-hydroxypyruvate + L-glutamate + 1.225e-05 prot_A0A0L8RB80 → 2-oxoglutarate + 3-phospho-serine  (cytoplasm)
   Genes: A0A0L8RB80_SACEU

22. L-erythro-4-hydroxyglutamate:2-oxoglutarate aminotransferase (No1)
   2-oxoglutarate + erythro-4-hydroxy-L-glutamic acid + 8.6266e-07 prot_A0A0L8REV9 → 4-hydroxy-2-oxoglutarate + L-glutamate  (cytoplasm)
   Genes: A0A0L8REV9_SACEU

23. phosphoserine phosphatase (L-serine), EC 3.1.3.3
   3-phospho-serine + H2O → L-serine + phosphate  (cytoplasm)
   Genes: A0A0L8RJM1_SACEU

24. L-serine deaminase, EC 4.3.1.17, 4.3.1.19
   L-serine → ammonium + pyruvate  (cytoplasm)
   Genes: Saccharomyces_eubayanus@Seq_811

25. glycine hydroxymethyltransferase (arm)
   L-serine + THF → pmet_r_0502  (cytoplasm)
   Genes: A0A0L8REY7_SACEU or A0A0L8RM77_SACEU

26. glycine hydroxymethyltransferase (No1)
   pmet_r_0502 + 1.8519e-05 prot_A0A0L8REY7 → 5,10-methylenetetrahydrofolate + H2O + L-glycine  (cytoplasm)
   Genes: A0A0L8REY7_SACEU

27. 5,10-methylenetetrahydrofolate reductase (NADPH) (arm)
   5,10-methylenetetrahydrofolate + 2 H+ + NADPH → pmet_r_0080  (cytoplasm)
   Genes: A0A0L8RJ81_SACEU or A0A0L8RA23_SACEU

28. 5,10-methylenetetrahydrofolate reductase (NADPH) (No1)
   pmet_r_0080 + 1.7361e-06 prot_A0A0L8RJ81 → 5-methyltetrahydrofolate + NADP(+)  (cytoplasm)
   Genes: A0A0L8RJ81_SACEU

29. glucose 6-phosphate dehydrogenase (No1)
   D-glucose 6-phosphate + NADP(+) + 4.8648e-07 prot_A0A0L8RBV9 → 6-O-phosphono-D-glucono-1,5-lactone + H+ + NADPH  (cytoplasm)
   Genes: A0A0L8RBV9_SACEU

30. 6-phosphogluconolactonase, EC 3.1.1.31
   6-O-phosphono-D-glucono-1,5-lactone + H2O → 6-phospho-D-gluconate + H+  (cytoplasm)
   Genes: A0A0L8RJT6_SACEU or A0A0L8RIR1_SACEU

31. phosphogluconate dehydrogenase (No1)
   6-phospho-D-gluconate + NADP(+) + 3.8052e-06 prot_A0A0L8RJU4 → carbon dioxide + D-ribulose 5-phosphate + NADPH  (cytoplasm)
   Genes: A0A0L8RJU4_SACEU

32. ribose-5-phosphate isomerase, EC 5.3.1.6
   D-ribulose 5-phosphate → ribose-5-phosphate  (cytoplasm)
   Genes: A0A0L8RAW9_SACEU

33. phosphoribosylpyrophosphate synthetase, EC 2.7.6.1
   ATP + ribose-5-phosphate → AMP + H+ + PRPP  (cytoplasm)
   Genes: (A0A0L8RMU7_SACEU and A0A0L8RHU8_SACEU) or (A0A0L8RMU7_SACEU and A0A0L8RHU8_SACEU) or (A0A0L8RFG0_SACEU and A0A0L8RMU7_SACEU) or (A0A0L8RFG0_SACEU and A0A0L8RMU7_SACEU) or (A0A0L8RFG0_SACEU and A0A0L8RAQ2_SACEU)

34. ribose-5-phosphate isomerase (reversible), EC 5.3.1.6
   ribose-5-phosphate → D-ribulose 5-phosphate  (cytoplasm)
   Genes: A0A0L8RAW9_SACEU

35. ribulose 5-phosphate 3-epimerase (No1)
   D-ribulose 5-phosphate + 2.1368e-07 prot_A0A0L8RGC0 → D-xylulose 5-phosphate  (cytoplasm)
   Genes: A0A0L8RGC0_SACEU

36. transketolase 1 (arm)
   D-xylulose 5-phosphate + ribose-5-phosphate → pmet_r_1049  (cytoplasm)
   Genes: A0A0L8RB04_SACEU or A0A0L8RMP7_SACEU

37. transketolase 1 (No1)
   pmet_r_1049 + 2.851e-06 prot_A0A0L8RB04 → glyceraldehyde 3-phosphate + sedoheptulose 7-phosphate  (cytoplasm)
   Genes: A0A0L8RB04_SACEU

38. glyceraldehyde-3-phosphate dehydrogenase (No1)
   glyceraldehyde 3-phosphate + NAD + phosphate + 9.5785e-06 prot_A0A0L8RJP2 → 1,3-bisphospho-D-glycerate + H+ + NADH  (cytoplasm)
   Genes: A0A0L8RJP2_SACEU

39. diphosphoglyceromutase (No1)
   1,3-bisphospho-D-glycerate + 5.2411e-07 prot_A0A0L8RFH9 → 2,3-bisphospho-D-glyceric acid + H+  (cytoplasm)
   Genes: A0A0L8RFH9_SACEU

40. diphosphoglyceromutase (reversible) (No1)
   2,3-bisphospho-D-glyceric acid + H+ + 5.2411e-07 prot_A0A0L8RFH9 → 1,3-bisphospho-D-glycerate  (cytoplasm)
   Genes: A0A0L8RFH9_SACEU

41. phosphoglycerate kinase (No1)
   1,3-bisphospho-D-glycerate + ADP + 2.8842e-07 prot_A0A0L8RNG0 → 3-phosphonato-D-glycerate(3-) + ATP  (cytoplasm)
   Genes: A0A0L8RNG0_SACEU

42. phosphoglycerate dehydrogenase (No1)
   3-phosphonato-D-glycerate(3-) + NAD + 2.3304e-08 prot_A0A0L8RLJ9 → 3-phospho-hydroxypyruvate + H+ + NADH  (cytoplasm)
   Genes: A0A0L8RLJ9_SACEU

43. phosphoglycerate mutase (arm)
   3-phosphonato-D-glycerate(3-) → pmet_r_0893  (cytoplasm)
   Genes: A0A0L8RBJ9_SACEU or A0A0L8RFH9_SACEU

44. phosphoglycerate mutase (No1)
   pmet_r_0893 + 5.2411e-07 prot_A0A0L8RBJ9 → 2-phospho-D-glyceric acid  (cytoplasm)
   Genes: A0A0L8RBJ9_SACEU

45. phosphoglycerate mutase (reversible) (arm)
   2-phospho-D-glyceric acid → pmet_r_0893_REV  (cytoplasm)
   Genes: A0A0L8RBJ9_SACEU or A0A0L8RFH9_SACEU

46. phosphoglycerate mutase (reversible) (No1)
   5.2411e-07 prot_A0A0L8RBJ9 + pmet_r_0893_REV → 3-phosphonato-D-glycerate(3-)  (cytoplasm)
   Genes: A0A0L8RBJ9_SACEU

47. phosphoglycerate kinase (reversible) (No1)
   3-phosphonato-D-glycerate(3-) + ATP + 7.8468e-07 prot_A0A0L8RNG0 → 1,3-bisphospho-D-glycerate + ADP  (cytoplasm)
   Genes: A0A0L8RNG0_SACEU

48. glyceraldehyde-3-phosphate dehydrogenase (reversible) (No1)
   1,3-bisphospho-D-glycerate + H+ + NADH + 3.7742e-06 prot_A0A0L8RJP2 → glyceraldehyde 3-phosphate + NAD + phosphate  (cytoplasm)
   Genes: A0A0L8RJP2_SACEU

49. transaldolase (No1)
   glyceraldehyde 3-phosphate + sedoheptulose 7-phosphate + 1.213e-05 prot_A0A0L8RFM6 → D-erythrose 4-phosphate + D-fructose 6-phosphate  (cytoplasm)
   Genes: A0A0L8RFM6_SACEU

50. transketolase 2 (arm)
   D-erythrose 4-phosphate + D-xylulose 5-phosphate → pmet_r_1050  (cytoplasm)
   Genes: A0A0L8RB04_SACEU or A0A0L8RMP7_SACEU

51. transketolase 2 (No1)
   2.851e-06 prot_A0A0L8RB04 + pmet_r_1050 → D-fructose 6-phosphate + glyceraldehyde 3-phosphate  (cytoplasm)
   Genes: A0A0L8RB04_SACEU

52. phosphofructokinase (arm)
   ATP + D-fructose 6-phosphate → pmet_r_0886  (cytoplasm)
   Genes: A0A0L8RDL9_SACEU or A0A0L8RK73_SACEU

53. phosphofructokinase (No1)
   pmet_r_0886 + 7.7809e-07 prot_A0A0L8RDL9 → ADP + D-fructose 1,6-bisphosphate + H+  (cytoplasm)
   Genes: A0A0L8RDL9_SACEU

54. fructose-bisphosphatase, EC 3.1.3.11
   D-fructose 1,6-bisphosphate + H2O → D-fructose 6-phosphate + phosphate  (cytoplasm)
   Genes: A0A0L8RF33_SACEU

55. glucose-6-phosphate isomerase (reversible) (No1)
   D-fructose 6-phosphate + 4.2735e-07 prot_A0A0L8RM19 → D-glucose 6-phosphate  (cytoplasm)
   Genes: A0A0L8RM19_SACEU

56. glucose-6-phosphate isomerase (No1)
   D-glucose 6-phosphate + 2.7778e-07 prot_A0A0L8RM19 → D-fructose 6-phosphate  (cytoplasm)
   Genes: A0A0L8RM19_SACEU

57. transaldolase (reversible) (No1)
   D-erythrose 4-phosphate + D-fructose 6-phosphate + 1.213e-05 prot_A0A0L8RFM6 → glyceraldehyde 3-phosphate + sedoheptulose 7-phosphate  (cytoplasm)
   Genes: A0A0L8RFM6_SACEU

58. fructose-bisphosphate aldolase (reversible) (No1)
   dihydroxyacetone phosphate + glyceraldehyde 3-phosphate + 0.13889 prot_A0A0L8RGD7 → D-fructose 1,6-bisphosphate  (cytoplasm)
   Genes: A0A0L8RGD7_SACEU

59. fructose-bisphosphate aldolase (No1)
   D-fructose 1,6-bisphosphate + 4.3066e-06 prot_A0A0L8RGD7 → dihydroxyacetone phosphate + glyceraldehyde 3-phosphate  (cytoplasm)
   Genes: A0A0L8RGD7_SACEU

60. triose-phosphate isomerase (No1)
   dihydroxyacetone phosphate + 5.5556e-07 prot_A0A0L8RMW5 → glyceraldehyde 3-phosphate  (cytoplasm)
   Genes: A0A0L8RMW5_SACEU

61. transketolase 1 (reversible) (arm)
   glyceraldehyde 3-phosphate + sedoheptulose 7-phosphate → pmet_r_1049_REV  (cytoplasm)
   Genes: A0A0L8RB04_SACEU or A0A0L8RMP7_SACEU

62. transketolase 1 (reversible) (No1)
   2.851e-06 prot_A0A0L8RB04 + pmet_r_1049_REV → D-xylulose 5-phosphate + ribose-5-phosphate  (cytoplasm)
   Genes: A0A0L8RB04_SACEU

63. ribulose 5-phosphate 3-epimerase (reversible) (No1)
   D-xylulose 5-phosphate + 2.1368e-07 prot_A0A0L8RGC0 → D-ribulose 5-phosphate  (cytoplasm)
   Genes: A0A0L8RGC0_SACEU

64. transketolase 1 (reversible) (No2)
   2.851e-06 prot_A0A0L8RMP7 + pmet_r_1049_REV → D-xylulose 5-phosphate + ribose-5-phosphate  (cytoplasm)
   Genes: A0A0L8RMP7_SACEU

65. transketolase 2 (reversible) (arm)
   D-fructose 6-phosphate + glyceraldehyde 3-phosphate → pmet_r_1050_REV  (cytoplasm)
   Genes: A0A0L8RB04_SACEU or A0A0L8RMP7_SACEU

66. transketolase 2 (reversible) (No1)
   2.851e-06 prot_A0A0L8RB04 + pmet_r_1050_REV → D-erythrose 4-phosphate + D-xylulose 5-phosphate  (cytoplasm)
   Genes: A0A0L8RB04_SACEU

67. sedoheptulose 1,7-bisphosphate D-glyceraldehyde-3-phosphate-lyase (reversible) (No1)
   D-erythrose 4-phosphate + dihydroxyacetone phosphate + 0.13889 prot_A0A0L8RGD7 → sedoheptulose 1,7-bisphosphate  (cytoplasm)
   Genes: A0A0L8RGD7_SACEU

68. sedoheptulose bisphosphatase, EC 3.1.3.37
   sedoheptulose 1,7-bisphosphate → phosphate + sedoheptulose 7-phosphate  (cytoplasm)
   Genes: A0A0L8RG52_SACEU

69. phosphofructokinase (s7p) (arm)
   ATP + sedoheptulose 7-phosphate → pmet_r_0887  (cytoplasm)
   Genes: A0A0L8RDL9_SACEU or A0A0L8RK73_SACEU

70. phosphofructokinase (s7p) (No1)
   7.7809e-07 prot_A0A0L8RDL9 + pmet_r_0887 → ADP + H+ + sedoheptulose 1,7-bisphosphate  (cytoplasm)
   Genes: A0A0L8RDL9_SACEU

71. sedoheptulose 1,7-bisphosphate D-glyceraldehyde-3-phosphate-lyase (No1)
   sedoheptulose 1,7-bisphosphate + 0.092593 prot_A0A0L8RGD7 → D-erythrose 4-phosphate + dihydroxyacetone phosphate  (cytoplasm)
   Genes: A0A0L8RGD7_SACEU

72. D-fructose 1-phosphate D-glyceraldehyde-3-phosphate-lyase (reversible) (No1)
   D-glyceraldehyde + dihydroxyacetone phosphate + 0.13889 prot_A0A0L8RGD7 → D-fructose 1-phosphate  (cytoplasm)
   Genes: A0A0L8RGD7_SACEU

73. D-fructose 1-phosphate D-glyceraldehyde-3-phosphate-lyase (No1)
   D-fructose 1-phosphate + 4.5687e-05 prot_A0A0L8RGD7 → D-glyceraldehyde + dihydroxyacetone phosphate  (cytoplasm)
   Genes: A0A0L8RGD7_SACEU

74. phosphofructokinase (s7p) (No2)
   7.7809e-07 prot_A0A0L8RK73 + pmet_r_0887 → ADP + H+ + sedoheptulose 1,7-bisphosphate  (cytoplasm)
   Genes: A0A0L8RK73_SACEU

75. transketolase 2 (reversible) (No2)
   2.851e-06 prot_A0A0L8RMP7 + pmet_r_1050_REV → D-erythrose 4-phosphate + D-xylulose 5-phosphate  (cytoplasm)
   Genes: A0A0L8RMP7_SACEU

76. triose-phosphate isomerase (reversible) (No1)
   glyceraldehyde 3-phosphate + 1.6633e-08 prot_A0A0L8RMW5 → dihydroxyacetone phosphate  (cytoplasm)
   Genes: A0A0L8RMW5_SACEU

77. phosphofructokinase (No2)
   pmet_r_0886 + 7.7809e-07 prot_A0A0L8RK73 → ADP + D-fructose 1,6-bisphosphate + H+  (cytoplasm)
   Genes: A0A0L8RK73_SACEU

78. transketolase 2 (No2)
   2.851e-06 prot_A0A0L8RMP7 + pmet_r_1050 → D-fructose 6-phosphate + glyceraldehyde 3-phosphate  (cytoplasm)
   Genes: A0A0L8RMP7_SACEU

79. phosphoglycerate mutase (reversible) (No2)
   5.2411e-07 prot_A0A0L8RFH9 + pmet_r_0893_REV → 3-phosphonato-D-glycerate(3-)  (cytoplasm)
   Genes: A0A0L8RFH9_SACEU

80. phosphoglycerate mutase (No2)
   5.2411e-07 prot_A0A0L8RFH9 + pmet_r_0893 → 2-phospho-D-glyceric acid  (cytoplasm)
   Genes: A0A0L8RFH9_SACEU

81. transketolase 1 (No2)
   pmet_r_1049 + 2.851e-06 prot_A0A0L8RMP7 → glyceraldehyde 3-phosphate + sedoheptulose 7-phosphate  (cytoplasm)
   Genes: A0A0L8RMP7_SACEU

82. isocitrate dehydrogenase (NADP) (arm)
   isocitrate + NADP(+) → pmet_r_0659  (cytoplasm)
   Genes: A0A0L8RER2_SACEU or A0A0L8RD82_SACEU or A0A0L8RMC1_SACEU

83. isocitrate dehydrogenase (NADP) (No1)
   pmet_r_0659 + 4.7646e-06 prot_A0A0L8RER2 → 2-oxoglutarate + carbon dioxide + NADPH  (cytoplasm)
   Genes: A0A0L8RER2_SACEU

84. isocitrate dehydrogenase (NADP) (No2)
   pmet_r_0659 + 4.7646e-06 prot_A0A0L8RD82 → 2-oxoglutarate + carbon dioxide + NADPH  (cytoplasm)
   Genes: A0A0L8RD82_SACEU

85. isocitrate dehydrogenase (NADP) (No3)
   pmet_r_0659 + 4.7646e-06 prot_A0A0L8RMC1 → 2-oxoglutarate + carbon dioxide + NADPH  (cytoplasm)
   Genes: A0A0L8RMC1_SACEU

86. 5,10-methylenetetrahydrofolate reductase (NADPH) (No2)
   pmet_r_0080 + 1.7361e-06 prot_A0A0L8RA23 → 5-methyltetrahydrofolate + NADP(+)  (cytoplasm)
   Genes: A0A0L8RA23_SACEU

87. glycine hydroxymethyltransferase (reversible) (arm)
   5,10-methylenetetrahydrofolate + H2O + L-glycine → pmet_r_0502_REV  (cytoplasm)
   Genes: A0A0L8REY7_SACEU or A0A0L8RM77_SACEU

88. glycine hydroxymethyltransferase (reversible) (No1)
   1.7581e-05 prot_A0A0L8REY7 + pmet_r_0502_REV → L-serine + THF  (cytoplasm)
   Genes: A0A0L8REY7_SACEU

89. glycine hydroxymethyltransferase (reversible) (No2)
   1.7581e-05 prot_A0A0L8RM77 + pmet_r_0502_REV → L-serine + THF  (cytoplasm)
   Genes: A0A0L8RM77_SACEU

90. glycine hydroxymethyltransferase (No2)
   pmet_r_0502 + 1.8519e-05 prot_A0A0L8RM77 → 5,10-methylenetetrahydrofolate + H2O + L-glycine  (cytoplasm)
   Genes: A0A0L8RM77_SACEU

91. malate dehydrogenase, cytoplasmic (reversible) (No1)
   H+ + NADH + oxaloacetate + 6.101e-08 prot_A0A0L8RHN1 → (S)-malate + NAD  (cytoplasm)
   Genes: A0A0L8RHN1_SACEU

92. aspartate transaminase (No2)
   pmet_r_0216 + 8.6266e-07 prot_A0A0L8RFL6 → L-glutamate + oxaloacetate  (cytoplasm)
   Genes: A0A0L8RFL6_SACEU

93. aspartate transaminase (reversible) (No2)
   4.8393e-07 prot_A0A0L8RFL6 + pmet_r_0216_REV → 2-oxoglutarate + L-aspartate  (cytoplasm)
   Genes: A0A0L8RFL6_SACEU

94. pyruvate kinase (No2)
   pmet_r_0962 + 1.1973e-06 prot_A0A0L8RBL2 → ATP + pyruvate  (cytoplasm)
   Genes: A0A0L8RBL2_SACEU

95. malate synthase (No2)
   pmet_r_0716 + 9.992e-06 prot_A0A0L8RHJ1 → (S)-malate + coenzyme A + H+  (cytoplasm)
   Genes: A0A0L8RHJ1_SACEU

96. acetyl-CoA synthetase (No2)
   pmet_r_0112 + 4.1708e-06 prot_A0A0L8RF76 → acetyl-CoA + AMP + diphosphate  (cytoplasm)
   Genes: A0A0L8RF76_SACEU

97. dihydroxyacetone kinase, EC 2.7.1.28, 2.7.1.29
   ATP + glycerone → ADP + dihydroxyacetone phosphate + H+  (cytoplasm)
   Genes: A0A0L8RMB7_SACEU

98. L-threonine deaminase, EC 4.3.1.17, 4.3.1.19
   L-threonine → 2-oxobutanoate + ammonium  (cytoplasm)
   Genes: Saccharomyces_eubayanus@Seq_811

99. L-threonine deaminase, EC 4.3.1.19
   L-threonine → 2-oxobutanoate + ammonium  (mitochondrion)
   Genes: A0A0L8RLL0_SACEU

100. methylisocitrate lyase, EC 4.1.3.30
   (2S,3R)-3-hydroxybutane-1,2,3-tricarboxylic acid → pyruvate + succinate  (mitochondrion)
   Genes: A0A0L8RAV6_SACEU

101. L-alanine transaminase (reversible), EC 2.6.1.2
   L-glutamate + pyruvate → 2-oxoglutarate + L-alanine  (mitochondrion)
   Genes: A0A0L8RF17_SACEU or A0A0L8RNB5_SACEU

102. L-alanine transaminase, EC 2.6.1.2
   2-oxoglutarate + L-alanine → L-glutamate + pyruvate  (mitochondrion)
   Genes: A0A0L8RF17_SACEU or A0A0L8RNB5_SACEU

103. aspartate transaminase (No1)
   L-glutamate [mitochondrion] + oxaloacetate [mitochondrion] + 4.8393e-07 prot_A0A0L8RFL6 [cytoplasm] → 2-oxoglutarate [mitochondrion] + L-aspartate [mitochondrion]
   Genes: A0A0L8RFL6_SACEU

104. L-erythro-4-hydroxyglutamate:2-oxoglutarate aminotransferase (No1)
   2-oxoglutarate [mitochondrion] + erythro-4-hydroxy-L-glutamic acid [mitochondrion] + 8.6266e-07 prot_A0A0L8RFL6 [cytoplasm] → 4-hydroxy-2-oxoglutarate [mitochondrion] + L-glutamate [mitochondrion]
   Genes: A0A0L8RFL6_SACEU

105. oxoglutarate dehydrogenase (lipoamide) (No1)
   2-oxoglutarate [mitochondrion] + H+ [mitochondrion] + lipoamide [mitochondrion] + 4.2801e-07 prot_A0A0L8RKX5 [cytoplasm] + 4.2801e-07 prot_A0A0L8RH29 [cytoplasm] + 4.2801e-07 prot_A0A0L8RN57 [cytoplasm] → carbon dioxide [mitochondrion] + S(8)-succinyldihydrolipoamide [mitochondrion]
   Genes: A0A0L8RN57_SACEU and A0A0L8RKX5_SACEU and A0A0L8RH29_SACEU

106. oxoglutarate dehydrogenase (dihydrolipoamide S-succinyltransferase) (No1)
   coenzyme A [mitochondrion] + S(8)-succinyldihydrolipoamide [mitochondrion] + 3.0899e-07 prot_A0A0L8RKX5 [cytoplasm] + 3.0899e-07 prot_A0A0L8RH29 [cytoplasm] + 3.0899e-07 prot_A0A0L8RN57 [cytoplasm] → dihydrolipoamide [mitochondrion] + succinyl-CoA [mitochondrion]
   Genes: A0A0L8RN57_SACEU and A0A0L8RKX5_SACEU and A0A0L8RH29_SACEU

107. glycine-cleavage complex (lipoamide) (arm)
   dihydrolipoamide + NAD → pmet_r_0505  (mitochondrion)
   Genes: (A0A0L8RPE1_SACEU and A0A0L8RNY4_SACEU and A0A0L8RKX5_SACEU and A0A0L8RDK2_SACEU) or (A0A0L8RN57_SACEU and A0A0L8RKX5_SACEU and A0A0L8RH29_SACEU)

108. glycine-cleavage complex (lipoamide) (No1)
   3.0899e-07 prot_A0A0L8RDK2 [cytoplasm] + 3.0899e-07 prot_A0A0L8RKX5 [cytoplasm] + 3.0899e-07 prot_A0A0L8RNY4 [cytoplasm] + 3.0899e-07 prot_A0A0L8RPE1 [cytoplasm] + pmet_r_0505 [mitochondrion] → H+ [mitochondrion] + lipoamide [mitochondrion] + NADH [mitochondrion]
   Genes: A0A0L8RPE1_SACEU and A0A0L8RNY4_SACEU and A0A0L8RKX5_SACEU and A0A0L8RDK2_SACEU

109. glycine-cleavage complex (lipoamide) (No1)
   H+ [mitochondrion] + L-glycine [mitochondrion] + lipoamide [mitochondrion] + 4.2801e-07 prot_A0A0L8RDK2 [cytoplasm] + 4.2801e-07 prot_A0A0L8RKX5 [cytoplasm] + 4.2801e-07 prot_A0A0L8RNY4 [cytoplasm] + 4.2801e-07 prot_A0A0L8RPE1 [cytoplasm] → carbon dioxide [mitochondrion] + S(8)-aminomethyldihydrolipoamide [mitochondrion]
   Genes: A0A0L8RPE1_SACEU and A0A0L8RNY4_SACEU and A0A0L8RKX5_SACEU and A0A0L8RDK2_SACEU

110. glycine-cleavage system (lipoamide) (No1)
   S(8)-aminomethyldihydrolipoamide [mitochondrion] + THF [mitochondrion] + 3.0899e-07 prot_A0A0L8RDK2 [cytoplasm] + 3.0899e-07 prot_A0A0L8RKX5 [cytoplasm] + 3.0899e-07 prot_A0A0L8RNY4 [cytoplasm] + 3.0899e-07 prot_A0A0L8RPE1 [cytoplasm] → 5,10-methylenetetrahydrofolate [mitochondrion] + ammonium [mitochondrion] + dihydrolipoamide [mitochondrion]
   Genes: A0A0L8RPE1_SACEU and A0A0L8RNY4_SACEU and A0A0L8RKX5_SACEU and A0A0L8RDK2_SACEU

111. glycine hydroxymethyltransferase (reversible) (arm)
   5,10-methylenetetrahydrofolate + H2O + L-glycine → pmet_r_0503_REV  (mitochondrion)
   Genes: A0A0L8REY7_SACEU or A0A0L8RM77_SACEU

112. glycine hydroxymethyltransferase (reversible) (No1)
   1.7581e-05 prot_A0A0L8REY7 [cytoplasm] + pmet_r_0503_REV [mitochondrion] → L-serine [mitochondrion] + THF [mitochondrion]
   Genes: A0A0L8REY7_SACEU

113. glycine hydroxymethyltransferase (arm)
   L-serine + THF → pmet_r_0503  (mitochondrion)
   Genes: A0A0L8REY7_SACEU or A0A0L8RM77_SACEU

114. glycine hydroxymethyltransferase (No1)
   1.8519e-05 prot_A0A0L8REY7 [cytoplasm] + pmet_r_0503 [mitochondrion] → 5,10-methylenetetrahydrofolate [mitochondrion] + H2O [mitochondrion] + L-glycine [mitochondrion]
   Genes: A0A0L8REY7_SACEU

115. glycine cleavage system (No1)
   L-glycine [mitochondrion] + NAD [mitochondrion] + THF [mitochondrion] + 3.0899e-07 prot_A0A0L8RDK2 [cytoplasm] + 3.0899e-07 prot_A0A0L8RKX5 [cytoplasm] + 3.0899e-07 prot_A0A0L8RNY4 [cytoplasm] + 3.0899e-07 prot_A0A0L8RPE1 [cytoplasm] → 5,10-methylenetetrahydrofolate [mitochondrion] + ammonium [mitochondrion] + carbon dioxide [mitochondrion] + NADH [mitochondrion]
   Genes: A0A0L8RPE1_SACEU and A0A0L8RNY4_SACEU and A0A0L8RKX5_SACEU and A0A0L8RDK2_SACEU

116. glycine-cleavage complex (lipoylprotein) (No1)
   H+ [mitochondrion] + L-glycine [mitochondrion] + lipoylprotein [mitochondrion] + 3.0899e-07 prot_A0A0L8RDK2 [cytoplasm] + 3.0899e-07 prot_A0A0L8RKX5 [cytoplasm] + 3.0899e-07 prot_A0A0L8RNY4 [cytoplasm] + 3.0899e-07 prot_A0A0L8RPE1 [cytoplasm] → carbon dioxide [mitochondrion] + S(8)-aminomethyldihydrolipoylprotein [mitochondrion]
   Genes: A0A0L8RPE1_SACEU and A0A0L8RNY4_SACEU and A0A0L8RKX5_SACEU and A0A0L8RDK2_SACEU

117. glycine-cleavage complex (lipoylprotein) (No1)
   S(8)-aminomethyldihydrolipoylprotein [mitochondrion] + THF [mitochondrion] + 3.0899e-07 prot_A0A0L8RDK2 [cytoplasm] + 3.0899e-07 prot_A0A0L8RKX5 [cytoplasm] + 3.0899e-07 prot_A0A0L8RNY4 [cytoplasm] + 3.0899e-07 prot_A0A0L8RPE1 [cytoplasm] → 5,10-methylenetetrahydrofolate [mitochondrion] + ammonium [mitochondrion] + dihydrolipoylprotein [mitochondrion]
   Genes: A0A0L8RPE1_SACEU and A0A0L8RNY4_SACEU and A0A0L8RKX5_SACEU and A0A0L8RDK2_SACEU

118. glycine-cleavage complex (lipoylprotein) (No1)
   dihydrolipoylprotein [mitochondrion] + NAD [mitochondrion] + 3.0899e-07 prot_A0A0L8RDK2 [cytoplasm] + 3.0899e-07 prot_A0A0L8RKX5 [cytoplasm] + 3.0899e-07 prot_A0A0L8RNY4 [cytoplasm] + 3.0899e-07 prot_A0A0L8RPE1 [cytoplasm] → H+ [mitochondrion] + lipoylprotein [mitochondrion] + NADH [mitochondrion]
   Genes: A0A0L8RPE1_SACEU and A0A0L8RNY4_SACEU and A0A0L8RKX5_SACEU and A0A0L8RDK2_SACEU

119. glycine hydroxymethyltransferase (No2)
   1.8519e-05 prot_A0A0L8RM77 [cytoplasm] + pmet_r_0503 [mitochondrion] → 5,10-methylenetetrahydrofolate [mitochondrion] + H2O [mitochondrion] + L-glycine [mitochondrion]
   Genes: A0A0L8RM77_SACEU

120. glycine hydroxymethyltransferase (reversible) (No2)
   1.7581e-05 prot_A0A0L8RM77 [cytoplasm] + pmet_r_0503_REV [mitochondrion] → L-serine [mitochondrion] + THF [mitochondrion]
   Genes: A0A0L8RM77_SACEU

121. glycine-cleavage complex (lipoamide) (No2)
   3.0899e-07 prot_A0A0L8RKX5 [cytoplasm] + pmet_r_0505 [mitochondrion] + 3.0899e-07 prot_A0A0L8RH29 [cytoplasm] + 3.0899e-07 prot_A0A0L8RN57 [cytoplasm] → H+ [mitochondrion] + lipoamide [mitochondrion] + NADH [mitochondrion]
   Genes: A0A0L8RN57_SACEU and A0A0L8RKX5_SACEU and A0A0L8RH29_SACEU

122. succinate-CoA ligase (ADP-forming) (No1)
   ADP [mitochondrion] + phosphate [mitochondrion] + succinyl-CoA [mitochondrion] + 1.382e-06 prot_A0A0L8RB35 [cytoplasm] + 1.382e-06 prot_A0A0L8RJX1 [cytoplasm] → ATP [mitochondrion] + coenzyme A [mitochondrion] + succinate [mitochondrion]
   Genes: A0A0L8RJX1_SACEU and A0A0L8RB35_SACEU

123. succinate dehydrogenase (ubiquinone-6) (arm)
   succinate + ubiquinone-6 → pmet_r_1021  (mitochondrion)
   Genes: (A0A0L8RNK5_SACEU and A0A0L8RGK6_SACEU and A0A0L8RDD6_SACEU and A0A0L8RE24_SACEU) or (A0A0L8RNK5_SACEU and A0A0L8RGK6_SACEU and A0A0L8RFI9_SACEU and A0A0L8RE24_SACEU) or (A0A0L8RNK5_SACEU and A0A0L8RGK6_SACEU and A0A0L8RDD6_SACEU and A0A0L8RE24_SACEU) or (A0A0L8RNK5_SACEU and A0A0L8RGK6_SACEU and A0A0L8RFI9_SACEU and A0A0L8RE24_SACEU) or (A0A0L8REJ8_SACEU and A0A0L8RGK6_SACEU and A0A0L8RDD6_SACEU and A0A0L8RE24_SACEU) or (A0A0L8REJ8_SACEU and A0A0L8RGK6_SACEU and A0A0L8RFI9_SACEU and A0A0L8RE24_SACEU) or (A0A0L8REJ8_SACEU and A0A0L8RGK6_SACEU and A0A0L8RDD6_SACEU and A0A0L8RE24_SACEU) or (A0A0L8REJ8_SACEU and A0A0L8RGK6_SACEU and A0A0L8RFI9_SACEU and A0A0L8RE24_SACEU)